Pathway: Propanoate metabolism - Actinosynnema mirum
KEGG pathway ami00640
Organism: Actinosynnema mirum (Prokaryotes > Bacteria > Actinomycetota > Actinosynnema)
Derived from the reference map by orthology, which does not show that the pathway is active here.
Class: Metabolism > Carbohydrate metabolism

[Propanoyl-CoA metabolism, propanoyl-CoA => succinyl-CoA (module M00741, complete in this genome)]
(1) Propanoyl-CoA => (S)-Methylmalonyl-CoA. ATP + Propanoyl-CoA + HCO3- <=> ADP + Orthophosphate + (S)-Methylmalonyl-CoA (R01859, EC 6.4.1.3). Catalysed by acetyl-CoA/propionyl-CoA/long-chain acyl-CoA carboxylase, biotin carboxylase, biotin carboxyl carrier protein: Amir_6396; propionyl-CoA/long-chain acyl-CoA carboxylase carboxyl transferase subunit: Amir_6390; acyl-CoA carboxylase epsilon subunit: Amir_6391.
(2) (S)-Methylmalonyl-CoA <=> (R)-Methylmalonyl-CoA. (R)-Methylmalonyl-CoA <=> (S)-Methylmalonyl-CoA (R02765, EC 5.1.99.1). Catalysed by methylmalonyl-CoA/ethylmalonyl-CoA epimerase: Amir_6105.
(3) (R)-Methylmalonyl-CoA <=> Succinyl-CoA (R00833, EC 5.4.99.2). Catalysed by methylmalonyl-CoA mutase: Amir_6418, Amir_6419.

[Further reactions]
  Propenoyl-CoA <=> 3-Hydroxypropionyl-CoA. 3-Hydroxypropionyl-CoA <=> Propenoyl-CoA + H2O (R03045, EC 4.2.1.17). Catalysed by enoyl-CoA hydratase: Amir_6065, Amir_6663; 3-hydroxyacyl-CoA dehydrogenase / enoyl-CoA hydratase / 3-hydroxybutyryl-CoA epimerase: Amir_4372, Amir_5669.
  3-Oxopropanoate => Acetyl-CoA. 3-Oxopropanoate + CoA + NAD+ <=> Acetyl-CoA + CO2 + NADH + H+ (R00705, EC 1.2.1.18, 1.2.1.27). Catalysed by malonate-semialdehyde dehydrogenase (acetylating) / methylmalonate-semialdehyde dehydrogenase: Amir_2105.
  3-Oxopropanoate => Acetyl-CoA. 3-Oxopropanoate + CoA + NADP+ <=> Acetyl-CoA + CO2 + NADPH + H+ (R00706, EC 1.2.1.18). Catalysed by malonate-semialdehyde dehydrogenase (acetylating) / methylmalonate-semialdehyde dehydrogenase: Amir_2105.
  (Z)-But-2-ene-1,2,3-tricarboxylate <=> (2S,3R)-3-Hydroxybutane-1,2,3-tricarboxylate. (2S,3R)-3-Hydroxybutane-1,2,3-tricarboxylate <=> (Z)-But-2-ene-1,2,3-tricarboxylate + H2O (R04425, EC 4.2.1.99). Catalysed by aconitate hydratase A / 2-methylisocitrate dehydratase: Amir_2132.
  (2S,3R)-3-Hydroxybutane-1,2,3-tricarboxylate <=> Succinate. (2S,3R)-3-Hydroxybutane-1,2,3-tricarboxylate <=> Pyruvate + Succinate (R00409, EC 4.1.3.30). Catalysed by isocitrate/methylisocitrate lyase: Amir_2006.
  Propanoyl-CoA <=> Propionyladenylate. Propionyladenylate + CoA <=> AMP + Propanoyl-CoA (R00926, EC 6.2.1.1). Catalysed by acetyl-CoA synthetase: Amir_0262, Amir_2275.
  Propionyladenylate <=> Propanoate. ATP + Propanoate <=> Diphosphate + Propionyladenylate (R01354, EC 6.2.1.1). Catalysed by acetyl-CoA synthetase: Amir_0262, Amir_2275.
  2-Oxobutanoate <=> Propanoyl-CoA. 2-Oxobutanoate + CoA <=> Propanoyl-CoA + Formate (R06987, EC 2.3.1.54). Catalysed by formate C-acetyltransferase: Amir_2418.
  Thiamin diphosphate + 2-Oxobutanoate => 2-(alpha-Hydroxypropyl)thiamine diphosphate. 2-Oxobutanoate + Thiamin diphosphate <=> 2-(alpha-Hydroxypropyl)thiamine diphosphate + CO2 (R10996, EC 1.2.4.4). Catalysed by 2-oxoisovalerate dehydrogenase E1 component subunit alpha: Amir_5003, Amir_6983; 2-oxoisovalerate dehydrogenase E1 component subunit beta: Amir_5002, Amir_6982.
  2-(alpha-Hydroxypropyl)thiamine diphosphate + Enzyme N6-(lipoyl)lysine <=> Enzyme N6-(S-propyldihydrolipoyl)lysine + Thiamin diphosphate (R10997, EC 1.2.4.4). Catalysed by 2-oxoisovalerate dehydrogenase E1 component subunit alpha: Amir_5003, Amir_6983; 2-oxoisovalerate dehydrogenase E1 component subunit beta: Amir_5002, Amir_6982.
  Enzyme N6-(S-propyldihydrolipoyl)lysine => Enzyme N6-(dihydrolipoyl)lysine + Propanoyl-CoA. Propanoyl-CoA + Enzyme N6-(dihydrolipoyl)lysine <=> CoA + Enzyme N6-(S-propyldihydrolipoyl)lysine (R10998, EC 2.3.1.168). Catalysed by 2-oxoisovalerate dehydrogenase E2 component (dihydrolipoyl transacylase): Amir_5001, Amir_6981.
  Enzyme N6-(dihydrolipoyl)lysine => Enzyme N6-(lipoyl)lysine. Enzyme N6-(dihydrolipoyl)lysine + NAD+ <=> Enzyme N6-(lipoyl)lysine + NADH + H+ (R07618, EC 1.8.1.4). Catalysed by dihydrolipoyl dehydrogenase: Amir_1351, Amir_6148.
  Propanoate <=> Propanoyl phosphate. ATP + Propanoate <=> ADP + Propanoyl phosphate (R01353, EC 2.7.2.1). Catalysed by acetate kinase: Amir_1919, Amir_3369.
  beta-Alanine <=> 3-Oxopropanoate. beta-Alanine + 2-Oxoglutarate <=> 3-Oxopropanoate + L-Glutamate (R00908, EC 2.6.1.19). Catalysed by 4-aminobutyrate aminotransferase: Amir_2104, Amir_3076.
  Acetyl-CoA => Malonyl-CoA. ATP + Acetyl-CoA + HCO3- <=> ADP + Orthophosphate + Malonyl-CoA (R00742, EC 6.4.1.2). Catalysed by acetyl-CoA/propionyl-CoA/long-chain acyl-CoA carboxylase, biotin carboxylase, biotin carboxyl carrier protein: Amir_6396.
  (S)-Methylmalonate semialdehyde => Propanoyl-CoA. (S)-Methylmalonate semialdehyde + CoA + NAD+ <=> Propanoyl-CoA + CO2 + NADH + H+ (R00935, EC 1.2.1.27). Catalysed by malonate-semialdehyde dehydrogenase (acetylating) / methylmalonate-semialdehyde dehydrogenase: Amir_2105.
  Succinate <=> Succinyl-CoA. ATP + Succinate + CoA <=> ADP + Orthophosphate + Succinyl-CoA (R00405, EC 6.2.1.5). Catalysed by succinyl-CoA synthetase alpha subunit: Amir_6507; succinyl-CoA synthetase beta subunit: Amir_6508.
  Methylglyoxal => Hydroxyacetone. Methylglyoxal + NADH + H+ <=> Hydroxyacetone + NAD+ (R10718, EC 1.1.1.-). Catalysed by methylglyoxal reductase: Amir_3654.

[Compounds on the reference map, across all species]
Acetyl-CoA; Oxaloacetate; Succinate; Thiamin diphosphate; Malonyl-CoA; Succinyl-CoA; beta-Alanine; Propanoyl-CoA; 2-Oxobutanoate; Glycerone phosphate; Propanoate; (S)-Lactate; 3-Oxopropanoate; (S)-Lactaldehyde; Propanal; Acrylic acid; Methylglyoxal; Propane-1,2-diol; (S)-Methylmalonyl-CoA; Propynoate; Lactoyl-CoA; Propenoyl-CoA; 3-Hydroxypropanoate; (R)-Methylmalonyl-CoA; Methylmalonate; 2-Methylcitrate; beta-Alanyl-CoA; Propanoyl phosphate; (Z)-But-2-ene-1,2,3-tricarboxylate; (2S,3R)-3-Hydroxybutane-1,2,3-tricarboxylate; Hydroxyacetone; 3-Hydroxypropionyl-CoA; Propane-1-ol; Propionyladenylate; 2-Hydroxybutanoic acid; 3-Oxopropionyl-CoA; (S)-Methylmalonate semialdehyde; Enzyme N6-(lipoyl)lysine; Enzyme N6-(dihydrolipoyl)lysine; 2-(alpha-Hydroxypropyl)thiamine diphosphate; Enzyme N6-(S-propyldihydrolipoyl)lysine; 2-Methyl-trans-aconitate

[Modules complete in this genome]
  Propanoyl-CoA metabolism, propanoyl-CoA => succinyl-CoA (M00741)

[Related pathways]
  Glycolysis / Gluconeogenesis; Citrate cycle (TCA cycle); Glycine, serine and threonine metabolism; Cysteine and methionine metabolism; Valine, leucine and isoleucine degradation; beta-Alanine metabolism; Pyruvate metabolism; C5-Branched dibasic acid metabolism; Pantothenate and CoA biosynthesis
